Glycerophospholipid metabolism - Pelecanus crispus (Dalmatian pelican)
KEGG pathway pcri00564
Organism: Pelecanus crispus (Dalmatian pelican) (Eukaryotes > Animals > Birds > other Neoaves)
The steps and any description are KEGG's general ones. This genome's genes are matched to them by orthology.
Class: Metabolism > Lipid metabolism

[Phosphatidylcholine (PC) biosynthesis, choline => PC (module M00090, complete in this genome)]
1) Choline => Choline phosphate. ATP + Choline <=> ADP + Choline phosphate (R01021, EC 2.7.1.32). Catalysed by choline/ethanolamine kinase: CHKA (104038474).
2) Choline phosphate => CDP-choline. CTP + Choline phosphate <=> Diphosphate + CDP-choline (R01890, EC 2.7.7.15). Catalysed by choline-phosphate cytidylyltransferase: PCYT1A (104028756), PCYT1B (104038682).
3) CDP-choline => Phosphatidylcholine. CDP-choline + 1,2-Diacyl-sn-glycerol <=> CMP + Phosphatidylcholine (R01321, EC 2.7.8.2). Catalysed by diacylglycerol cholinephosphotransferase: CHPT1 (104030931); choline/ethanolamine phosphotransferase: CEPT1 (104027710).

[Phosphatidylcholine (PC) biosynthesis, PE => PC (module M00091, complete in this genome)]
1) Phosphatidylethanolamine => Phosphatidyl-N-methylethanolamine. S-Adenosyl-L-methionine + Phosphatidylethanolamine <=> S-Adenosyl-L-homocysteine + Phosphatidyl-N-methylethanolamine (R02056, EC 2.1.1.17). Catalysed by phosphatidylethanolamine/phosphatidyl-N-methylethanolamine N-methyltransferase: PEMT (104037661).
2) Phosphatidyl-N-methylethanolamine => Phosphatidyl-N-dimethylethanolamine. S-Adenosyl-L-methionine + Phosphatidyl-N-methylethanolamine <=> S-Adenosyl-L-homocysteine + Phosphatidyl-N-dimethylethanolamine (R03424, EC 2.1.1.71). Catalysed by phosphatidylethanolamine/phosphatidyl-N-methylethanolamine N-methyltransferase: PEMT.
3) Phosphatidyl-N-dimethylethanolamine => Phosphatidylcholine. S-Adenosyl-L-methionine + Phosphatidyl-N-dimethylethanolamine <=> S-Adenosyl-L-homocysteine + Phosphatidylcholine (R01320, EC 2.1.1.71). Catalysed by phosphatidylethanolamine/phosphatidyl-N-methylethanolamine N-methyltransferase: PEMT.

[Phosphatidylethanolamine (PE) biosynthesis, ethanolamine => PE (module M00092, complete in this genome)]
1) Ethanolamine => Ethanolamine phosphate. ATP + Ethanolamine <=> ADP + Ethanolamine phosphate (R01468, EC 2.7.1.82). Catalysed by ethanolamine kinase: ETNK1 (104036547); choline/ethanolamine kinase: CHKA.
2) Ethanolamine phosphate => CDP-ethanolamine. CTP + Ethanolamine phosphate <=> Diphosphate + CDP-ethanolamine (R02038, EC 2.7.7.14). Catalysed by ethanolamine-phosphate cytidylyltransferase: PCYT2 (104034356).
3) CDP-ethanolamine => Phosphatidylethanolamine. CDP-ethanolamine + 1,2-Diacyl-sn-glycerol <=> CMP + Phosphatidylethanolamine (R02057, EC 2.7.8.1). Catalysed by ethanolaminephosphotransferase: 104033202; choline/ethanolamine phosphotransferase: CEPT1.

[Phosphatidylethanolamine (PE) biosynthesis, PA => PS => PE (module M00093, partly present)]
1) Phosphatidate => CDP-diacylglycerol. CTP + Phosphatidate <=> Diphosphate + CDP-diacylglycerol (R01799, EC 2.7.7.41). Catalysed by phosphatidate cytidylyltransferase: CDS1 (104023928), CDS2 (104030423).
2) CDP-diacylglycerol => Phosphatidylserine. Reaction R01800. No gene is listed for this step.
3) Phosphatidylserine => Phosphatidylethanolamine. Phosphatidylserine <=> Phosphatidylethanolamine + CO2 (R02055, EC 4.1.1.65). Catalysed by phosphatidylserine decarboxylase: PISD (104035510).

[Further reactions]
Choline phosphate => Choline. Choline phosphate + H2O <=> Choline + Orthophosphate (R06871, EC 3.1.3.75). Catalysed by phosphoethanolamine/phosphocholine phosphatase: PHOSPHO1 (104027730).
Phosphatidylcholine => Phosphatidate. Phosphatidylcholine + H2O <=> Phosphatidate + Choline (R01310, EC 3.1.4.4). Catalysed by phospholipase D1/2: PLD1 (104038089); phospholipase D3/4: PLD4 (104025475), PLD3 (104037970).
Phosphatidate => 1,2-Diacyl-sn-glycerol. Phosphatidate + H2O <=> 1,2-Diacyl-sn-glycerol + Orthophosphate (R02239, EC 3.1.3.4). Catalysed by phospholipid phosphatase: PLPP3 (104035373), PLPP1 (104035934), PLPP2 (104038218); phosphatidate phosphatase LPIN: LPIN3 (104024851), LPIN2 (104024867), LPIN1 (104029787); diacylglycerol diphosphate phosphatase / phosphatidate phosphatase: PLPP5 (104024247), PLPP4 (104038201).
1,2-Diacyl-sn-glycerol => Phosphatidate. ATP + 1,2-Diacyl-sn-glycerol <=> ADP + Phosphatidate (R02240, EC 2.7.1.107). Catalysed by diacylglycerol kinase (ATP): 104027136, DGKD (104028243), DGKE (104029198), DGKI (104029279), DGKQ (104032432), DGKZ (104036084).
Phosphatidylcholine => 1-Acyl-sn-glycero-3-phosphocholine. Phosphatidylcholine + H2O <=> 1-Acyl-sn-glycero-3-phosphocholine + Fatty acid (R01315, EC 3.1.1.4). Catalysed by secretory phospholipase A2: PLA2G12A (104024040), PLA2G1B (104025811), 104026404, PLA2G10 (104026511), 104026722, PLA2G12B (104036621); cytosolic phospholipase A2: 104029347, 104029348, 104029349, 104032096, 104035955, 104038944, PLA2G4F (104038945); calcium-independent phospholipase A2: PLA2G6 (104038392).
1-Acyl-sn-glycero-3-phosphocholine => Phosphatidylcholine. Acyl-CoA + 1-Acyl-sn-glycero-3-phosphocholine <=> CoA + Phosphatidylcholine (R01318, EC 2.3.1.23). Catalysed by lysophosphatidylcholine acyltransferase / lyso-PAF acetyltransferase: LPCAT1 (104027351), LPCAT2 (104033089); lysophospholipid acyltransferase 5: LPCAT3 (104032055).
Phosphatidylcholine => 1-Acyl-sn-glycero-3-phosphocholine. Phosphatidylcholine + Sterol <=> 1-Acyl-sn-glycero-3-phosphocholine + Steryl ester (R02114, EC 2.3.1.43). Catalysed by lecithin-cholesterol acyltransferase: LCAT (104039132).
1-Acyl-sn-glycero-3-phosphocholine => sn-Glycero-3-phosphocholine. 1-Acyl-sn-glycero-3-phosphocholine + H2O <=> sn-Glycero-3-phosphocholine + Fatty acid (R02746, EC 3.1.1.5). Catalysed by lysophospholipase I: LYPLA1 (104025906); lysophospholipase III: PLA2G15 (104028401).
sn-Glycero-3-phosphocholine => sn-Glycerol 3-phosphate + Choline. sn-Glycero-3-phosphocholine + H2O <=> Choline + sn-Glycerol 3-phosphate (R01030, EC 3.1.4.2). Catalysed by glycerophosphocholine phosphodiesterase GPCPD1: GPCPD1 (104024451); glycerophosphocholine phosphodiesterase: GDPD5 (104032653).
sn-Glycerol 3-phosphate <=> Glycerone phosphate. sn-Glycerol 3-phosphate + NAD+ <=> Glycerone phosphate + NADH + H+ (R00842, EC 1.1.1.8). Catalysed by glycerol-3-phosphate dehydrogenase (NAD+): GPD1 (104025323), GPD1L (104025343), 104032890.
Glycerone phosphate => Acylglycerone phosphate. Acyl-CoA + Glycerone phosphate <=> CoA + Acylglycerone phosphate (R01013, EC 2.3.1.42). Catalysed by glyceronephosphate O-acyltransferase: GNPAT (104031913).
1-Acyl-sn-glycerol 3-phosphate => Phosphatidate. Phosphatidate + CoA <=> 1-Acyl-sn-glycerol 3-phosphate + Acyl-CoA (R02241, EC 2.3.1.51). Catalysed by lysophosphatidate acyltransferase: AGPAT1 (104025417), 104032608, AGPAT2 (104036959); lysophospholipid acyltransferase 1/2: MBOAT1 (104036398), MBOAT2 (104037567); lysophosphatidic acid acyltransferase / lysophosphatidylinositol acyltransferase: AGPAT3 (104037478).
sn-Glycerol 3-phosphate => 1-Acyl-sn-glycerol 3-phosphate. sn-Glycerol 3-phosphate + Acyl-CoA <=> 1-Acyl-sn-glycerol 3-phosphate + CoA (R00851, EC 2.3.1.15). Catalysed by glycerol-3-phosphate O-acyltransferase 1/2: GPAM (104028879); glycerol-3-phosphate O-acyltransferase 3/4: GPAT4 (104032205), 104034864, 104037030.
CDP-glycerol => sn-Glycerol 3-phosphate. CDP-glycerol + H2O <=> CMP + sn-Glycerol 3-phosphate (R00855, EC 3.6.1.16). Catalysed by manganese-dependent ADP-ribose/CDP-alcohol diphosphatase: ADPRM (104036996).
Phosphatidylcholine => Phosphatidylserine. Phosphatidylcholine + L-Serine <=> Phosphatidylserine + Choline (R07377). Catalysed by phosphatidylserine synthase 1: PTDSS1 (104028264).
Phosphatidylserine => 2-Acyl-sn-glycero-3-phosphoserine. Phosphatidylserine + H2O <=> 2-Acyl-sn-glycero-3-phosphoserine + Fatty acid (R04034, EC 3.1.1.111). Catalysed by phosphatidylserine sn-1 acylhydrolase: PLA1A (104029194).
2-Acyl-sn-glycero-3-phosphocholine => sn-Glycero-3-phosphocholine. 2-Acyl-sn-glycero-3-phosphocholine + H2O <=> sn-Glycero-3-phosphocholine + Fatty acid (R02747, EC 3.1.1.5). Catalysed by lysophospholipase II: LYPLA2 (104027775).
Phosphatidylethanolamine => Phosphatidate. Phosphatidylethanolamine + H2O <=> Ethanolamine + Phosphatidate (R02051, EC 3.1.4.4). Catalysed by phospholipase D1/2: PLD1; phospholipase D3/4: PLD4, PLD3.
Phosphatidylethanolamine => Ethanolamine phosphate + 1,2-Diacyl-sn-glycerol. Phosphatidylethanolamine + H2O <=> 1,2-Diacyl-sn-glycerol + Ethanolamine phosphate (R02052, EC 3.1.4.62). Catalysed by sphingomyelin synthase / ceramide phosphoethanolamine synthase / phosphatidylethanolamine phospholipase C: SGMS1 (104031847), SGMS2 (104038408); ceramide phosphoethanolamine synthase / phosphatidylethanolamine phospholipase C: SAMD8 (104036304).
Ethanolamine phosphate => Acetaldehyde. Ethanolamine phosphate + H2O <=> Acetaldehyde + Ammonia + Orthophosphate (R00748, EC 4.2.3.2). Catalysed by ethanolamine-phosphate phospho-lyase: ETNPPL (104035415).
Ethanolamine phosphate => Ethanolamine. Ethanolamine phosphate + H2O <=> Ethanolamine + Orthophosphate (R06870, EC 3.1.3.75). Catalysed by phosphoethanolamine/phosphocholine phosphatase: PHOSPHO1.
Phosphatidylethanolamine => 1-Acyl-sn-glycero-3-phosphoethanolamine. Phosphatidylethanolamine + H2O <=> 1-Acyl-sn-glycero-3-phosphoethanolamine + Fatty acid (R02053, EC 3.1.1.4). Catalysed by secretory phospholipase A2: PLA2G12A, PLA2G1B, 104026404, PLA2G10, 104026722, PLA2G12B; cytosolic phospholipase A2: 104029347, 104029348, 104029349, 104032096, 104035955, 104038944, PLA2G4F; calcium-independent phospholipase A2: PLA2G6.
1-Acyl-sn-glycero-3-phosphoethanolamine => sn-Glycero-3-phosphoethanolamine. 1-Acyl-sn-glycero-3-phosphoethanolamine + H2O <=> Fatty acid + sn-Glycero-3-phosphoethanolamine (R03416, EC 3.1.1.5). Catalysed by lysophospholipase I: LYPLA1.
sn-Glycero-3-phosphoethanolamine => Ethanolamine + sn-Glycerol 3-phosphate. sn-Glycero-3-phosphoethanolamine + H2O <=> Ethanolamine + sn-Glycerol 3-phosphate (R01470, EC 3.1.4.2). Catalysed by glycerophosphocholine phosphodiesterase GPCPD1: GPCPD1; glycerophosphocholine phosphodiesterase: GDPD5.
1-Acyl-sn-glycero-3-phosphoethanolamine => Phosphatidylethanolamine. Phosphatidylethanolamine + CoA <=> 1-Acyl-sn-glycero-3-phosphoethanolamine + Acyl-CoA (R04480, EC 2.3.1.23). Catalysed by lysophospholipid acyltransferase 5: LPCAT3; lysophospholipid acyltransferase 1/2: MBOAT1, MBOAT2.
2-Acyl-sn-glycero-3-phosphoethanolamine => sn-Glycero-3-phosphoethanolamine. 2-Acyl-sn-glycero-3-phosphoethanolamine + H2O <=> Fatty acid + sn-Glycero-3-phosphoethanolamine (R03417, EC 3.1.1.5). Catalysed by lysophospholipase II: LYPLA2.
Phosphatidylethanolamine => Phosphatidylserine. Phosphatidylethanolamine + L-Serine <=> Phosphatidylserine + Ethanolamine (R07376, EC 2.7.8.29). Catalysed by phosphatidylserine synthase 2: PTDSS2 (104037049).
CDP-diacylglycerol => Phosphatidylglycerophosphate. CDP-diacylglycerol + sn-Glycerol 3-phosphate <=> CMP + Phosphatidylglycerophosphate (R01801, EC 2.7.8.5). Catalysed by CDP-diacylglycerol---glycerol-3-phosphate 3-phosphatidyltransferase: PGS1 (104025126).
CDP-diacylglycerol + Phosphatidylglycerol => Cardiolipin. Phosphatidylglycerol + CDP-diacylglycerol <=> Cardiolipin + CMP (R02030, EC 2.7.8.41). Catalysed by cardiolipin synthase (CMP-forming): CRLS1 (104025361).
1-Acylglycerophosphoinositol => 1-Phosphatidyl-D-myo-inositol. Acyl-CoA + 1-Acylglycerophosphoinositol <=> CoA + 1-Phosphatidyl-D-myo-inositol (R09034, EC 2.3.1.-). Catalysed by lysophosphatidic acid acyltransferase / lysophosphatidylinositol acyltransferase: AGPAT3.
1-Acyl-sn-glycero-3-phosphoserine => Phosphatidylserine. Acyl-CoA + 1-Acyl-sn-glycero-3-phosphoserine <=> CoA + Phosphatidylserine (R09035, EC 2.3.1.-). Catalysed by lysophospholipid acyltransferase 5: LPCAT3; lysophospholipid acyltransferase 1/2: MBOAT1, MBOAT2.
1-Acyl-sn-glycero-3-phosphoglycerol => Phosphatidylglycerol. Acyl-CoA + 1-Acyl-sn-glycero-3-phosphoglycerol <=> CoA + Phosphatidylglycerol (R09036, EC 2.3.1.-). Catalysed by lysophosphatidylcholine acyltransferase / lyso-PAF acetyltransferase: LPCAT1, LPCAT2; lysophosphatidylglycerol acyltransferase 1: LPGAT1 (104038046).

[Modules complete in this genome]
Phosphatidylcholine (PC) biosynthesis, choline => PC (M00090)
Phosphatidylcholine (PC) biosynthesis, PE => PC (M00091)
Phosphatidylethanolamine (PE) biosynthesis, ethanolamine => PE (M00092)
